Organism: Solidesulfovibrio aerotolerans. Proteins placed by automatic annotation (unreviewed entries).

Sub-pathway: L-cysteine from L-serine
Step 2 of 2: cysteine synthase (EC 2.5.1.47). Genes: cysK (GTA51_16740, A0A7C9IY69), GTA51_02545 (A0A7C9MZ23)
  O-acetyl-L-serine + hydrogen sulfide = L-cysteine + acetate [RHEA:14829]

Pathway: L-cysteine biosynthesis (amino-acid biosynthesis) in Solidesulfovibrio aerotolerans.
